Peptidoglycan biosynthesis in Campylobacter jejuni subsp. jejuni NCTC 11168 = ATCC 700819

Class: Cell wall biogenesis. Proteins placed by automatic annotation (unreviewed entries).

Member: peptidoglycan glycosyltransferase (EC 2.4.99.28). Genes: pbpA (Cj0508, Q0PB07)
  [GlcNAc-(1->4)-Mur2Ac(oyl-L-Ala-gamma-D-Glu-L-Lys-D-Ala-D-Ala)](n)-di-trans,octa-cis-undecaprenyl diphosphate + beta-D-GlcNAc-(1->4)-Mur2Ac(oyl-L-Ala-gamma-D-Glu-L-Lys-D-Ala-D-Ala)-di-trans,octa-cis-undecaprenyl diphosphate = [GlcNAc-(1->4)-Mur2Ac(oyl-L-Ala-gamma-D-Glu-L-Lys-D-Ala-D-Ala)](n+1)-di-trans,octa-cis-undecaprenyl diphosphate + di-trans,octa-cis-undecaprenyl diphosphate + H(+) [RHEA:23708]
Other members. Genes: Cj0906c (Q0P9Z2), murJ (Cj0801, Q0PA89)
